Ubiquinone biosynthesis in Rhizobacter gummiphilus NS21

Genome GCF_002116905.1 (Betaproteobacteria); 8 of 9 orthologous groups present.

- UbiC, Chorismate lyase (COG3161; EC 4.1.3.40): A4W93_RS29230 (WP_085753961.1, 169 aa)
  chorismate = 4-hydroxybenzoate + pyruvate
- UbiA, 4-hydroxybenzoate polyprenyltransferase (COG0382; EC 2.5.1.39): A4W93_RS28270 (WP_099960113.1, 293 aa)
  an all-trans-polyprenyl diphosphate + 4-hydroxybenzoate = a 4-hydroxy-3-(all-trans-polyprenyl)benzoate + diphosphate
- UbiD, 3-polyprenyl-4-hydroxybenzoate decarboxylase catalytic subunit (COG0043; EC 4.1.1.98): A4W93_RS19840 (WP_085752252.1, 537 aa)
  a 4-hydroxy-3-(all-trans-polyprenyl)benzoate + H(+) = a 2-(all-trans-polyprenyl)phenol + CO2
- UbiX, 3-polyprenyl-4-hydroxybenzoate decarboxylase partner subunit (COG0163; EC 2.5.1.129): A4W93_RS24525 (WP_085753107.1, 193 aa)
  dimethylallyl phosphate + FMNH2 = prenylated FMNH2 + phosphate
- UbiH, 2-polyprenyl-6-methoxyphenol hydroxylase (COG0654; EC 1.14.13.240): A4W93_RS05495 (WP_085749658.1, 397 aa), A4W93_RS14480 (WP_085751270.1, 410 aa), A4W93_RS23170 (WP_085752860.1, 355 aa), A4W93_RS23745 (WP_085754302.1, 367 aa), A4W93_RS26640 (WP_085753489.1, 404 aa)
  a 2-(all-trans-polyprenyl)phenol + NADPH + O2 + H(+) = a 3-(all-trans-polyprenyl)benzene-1,2-diol + NADP(+) + H2O
- AarF, Probable protein kinase of UbiI (COG0661): A4W93_RS21070 (WP_085752475.1, 515 aa)
- UbiG, 2-polyprenyl-6-hydroxyphenol methylase (COG2227; EC 2.1.1.222): A4W93_RS08280 (WP_085750169.1, 233 aa), A4W93_RS12245 (WP_085750870.1, 189 aa), A4W93_RS18585 (WP_085752021.1, 294 aa)
  a 3-(all-trans-polyprenyl)benzene-1,2-diol + S-adenosyl-L-methionine = a 2-methoxy-6-(all-trans-polyprenyl)phenol + S-adenosyl-L-homocysteine + H(+)
- COQ7, Demethoxyubiquinone hydroxylase (COG2941; EC 1.14.99.60): A4W93_RS05735 (WP_085749700.1, 205 aa), A4W93_RS19065 (WP_237357579.1, 196 aa)
  a 5-methoxy-2-methyl-3-(all-trans-polyprenyl)benzene-1,4-diol + AH2 + O2 = a 3-demethylubiquinol + A + H2O
Not found in this genome: COQ4 (COG5031)
